Organism: Galemys pyrenaicus. Proteins placed by automatic annotation (unreviewed entries).

Sub-pathway: L-glutamate from L-proline
Step 2 of 2: L-glutamate gamma-semialdehyde dehydrogenase (EC 1.2.1.88). Genes: J0S82_005020 (A0A8J5ZL50)
  L-glutamate 5-semialdehyde + NAD(+) + H2O = L-glutamate + NADH + 2 H(+) [RHEA:30235]

Pathway: L-proline degradation into L-glutamate (amino-acid degradation) in Galemys pyrenaicus.
